Complex: Predicted complex ANKRD54-IFT122-IFT140-IFT43 and others
Organism: Homo sapiens
Complex Portal accession: CPX-18942

Components:
TULP1 (Tubby-related protein 1, UniProt O00294)
TULP3 (Tubby-related protein 3, UniProt O75386)
SCO1 (Cytochrome c oxidase assembly factor SCO1, UniProt O75880)
UBA1 (Ubiquitin-like modifier-activating enzyme 1, UniProt P22314)
TUB (Tubby protein homolog, UniProt P50607)
SMYD5 (Protein-lysine N-trimethyltransferase SMYD5, UniProt Q6GMV2)
ANKRD54 (Ankyrin repeat domain-containing protein 54, UniProt Q6NXT1)
TTC21B (Tetratricopeptide repeat protein 21B, UniProt Q7Z4L5)
IFTAP (Intraflagellar transport-associated protein, UniProt Q86VG3)
WDR19 (WD repeat-containing protein 19, UniProt Q8NEZ3)
IFT43 (Intraflagellar transport protein 43 homolog, UniProt Q96FT9)
IFT140 (Intraflagellar transport protein 140 homolog, UniProt Q96RY7)
LYSMD1 (LysM and putative peptidoglycan-binding domain-containing protein 1, UniProt Q96S90)
IFT122 (Intraflagellar transport protein 122 homolog, UniProt Q9HBG6)
WDR35 (WD repeat-containing protein 35, UniProt Q9P2L0)
ZKSCAN5 (Zinc finger protein with KRAB and SCAN domains 5, UniProt Q9Y2L8)

hu.MAP: huMAP3_12868.1
Evidence: machine learning method evidence used in automatic assertion (ECO:0008004)